Mannose type O-glycan biosynthesis - Salinispora arenicola
KEGG pathway saq00515
Organism: Salinispora arenicola (Prokaryotes > Bacteria > Actinomycetota > Salinispora)
Genes are placed on KEGG's reference pathway by orthology. The organism may not use every step.
Class: Metabolism > Glycan biosynthesis and metabolism

Biosynthesis of mammalian O-mannosyl glycans is initiated by the transfer of mannose from mannose-P-Dol to serine or threonine residue, followed by extensions with N-acetylglucosamine (GlcNAc) and galactose (Gal) to generate core M1, M2 and M3 glycans. Core M1 and M2 glycans can then be further attached by fucose residues, sialic acid terminals and sulfatded glucuroinc acid terminals. Core M3 glycan is involved in the synthesis of alpha-dystroglycan, a heavily glycosylated protein found in muscle and brain tissues. Core M3 glycan contains a tandem repeat of ribitol 5-phosphate (Rbo5P) and -alpha3-GlcA-beta3-Xyl- repeating structures. Defects of genes encoding core glycans and modified core M3 glycans are associated with various congenital diseases, such as muscular dystrophies caused by reduced O-mannosylation of alpha-dystroglycan in skeletal muscles.

## Reactions
* Dolichyl phosphate D-mannose + [Protein]-L-serine => (Man)1 (Ser/Thr)1. Dolichyl phosphate D-mannose + [Protein]-L-serine <=> Dolichyl phosphate + G13027 (R07620, EC 2.4.1.109). Catalysed by dolichyl-phosphate-mannose-protein mannosyltransferase: Sare_0720.
